One subsystem of EMBL GEMs Zunongwangia atlantica 22II14 10F7, a genome-scale metabolic model of Zunongwangia atlantica 22II14 10F7: 10 reactions and 6 genes.
The model file names no subsystems; reactions are grouped by the subsystem or pathway that their identifiers have in BiGG, VMH, KEGG or MetaCyc, so a group may be only a fragment of its pathway.

- H2O + Two linked disacharide pentapeptide and tripeptide murein units (uncrosslinked, middle of chain) → D-Alanine + Two linked disacharide tetrapeptide and tripeptide murein units (uncrosslinked, middle of chain) in the periplasm. Murein D,D-carboxypeptidase (murein5p3p) (periplasm) (EC 3.4.16.4), encoded by WP_084841381.1.
- 2 Undecaprenyl-diphospho-N-acetylmuramoyl-(N-acetylglucosamine)-L-ala-D-glu-meso-2,6-diaminopimeloyl-D-ala-D-ala [cytosol] → 2 H+ [cytosol] + 2 Undecaprenyl diphosphate [cytosol] + Two linked disacharide pentapeptide murein units (uncrosslinked, middle of chain) [periplasm]. Murein polymerizing transglycosylase, encoded by WP_084840789.1 or WP_084841368.1 or WP_084841929.1.
- Two linked disacharide pentapeptide murein units (uncrosslinked, middle of chain) → D-Alanine + Two disacharide linked murein units, pentapeptide crosslinked tetrapeptide (A2pm->D-ala) (middle of chain) in the periplasm. Murein crosslinking transpeptidase 1A:(A2pm->D-ala) (periplasm), encoded by WP_084840789.1 or WP_084842561.1.
- H2O + Two disacharide linked murein units, pentapeptide crosslinked tetrapeptide (A2pm->D-ala) (middle of chain) → D-Alanine + Two disacharide linked murein units, tetrapeptide corsslinked tetrapeptide (A2pm->D-ala) (middle of chain) in the periplasm. Murein D,D-carboxypeptidase (murein5px4p) (periplasm) (EC 3.4.16.4), encoded by WP_084841381.1.
- Two linked disacharide pentapeptide murein units (uncrosslinked, middle of chain) → D-Alanyl-D-alanine + Two disacharide linked murein units, pentapeptide corsslinked tripeptide (A2pm->A2pm) (middle of chain) in the periplasm. Murein crosslinking transpeptidase 1B:(A2pm->A2pm) (periplasm), encoded by WP_084840789.1 or WP_084842561.1.
- H2O + Two linked disacharide pentapeptide murein units (uncrosslinked, middle of chain) → D-Alanine + Two linked disacharide pentapeptide and tetrapeptide murein units (uncrosslinked, middle of chain) in the periplasm. Murein D,D-carboxypeptidase (murein5p5p) (periplasm) (EC 3.4.16.4), encoded by WP_084841381.1.
- H2O + Two linked disacharide pentapeptide and tetrapeptide murein units (uncrosslinked, middle of chain) → D-Alanine + Two linked disacharide tetrapeptide murein units (uncrosslinked, middle of chain) in the periplasm. Murein D,D-carboxypeptidase (murein5p4p) (periplasm) (EC 3.4.16.4), encoded by WP_084841381.1.
- Undecaprenyl-diphospho-N-acetylmuramoyl-(N-acetylglucosamine)-L-ala-D-glu-meso-2,6-diaminopimeloyl-D-ala-D-ala [cytosol] + Two linked disacharide pentapeptide murein units (uncrosslinked, middle of chain) [periplasm] → H+ [cytosol] + Undecaprenyl diphosphate [cytosol] + Three linked disacharide pentapeptide murein units (uncrosslinked, middle of chain) [periplasm]. Murein polymerizing transglycosylase 2 (three linked units), encoded by WP_084840789.1 or WP_084842262.1.
- Three linked disacharide pentapeptide murein units (uncrosslinked, middle of chain) → 2 D-Alanine + Three disacharide linked murein units (pentapeptide crosslinked tetrapeptide (A2pm->D-ala) tetrapeptide corsslinked tetrapeptide (A2pm->D-ala)) (middle of chain) in the periplasm. Murein crosslinking transpeptidase 1A:(A2pm->D-ala) (periplasm), encoded by WP_084840789.1 or WP_084842561.1.
- H2O + Three disacharide linked murein units (pentapeptide crosslinked tetrapeptide (A2pm->D-ala) tetrapeptide corsslinked tetrapeptide (A2pm->D-ala)) (middle of chain) → D-Alanine + Three disacharide linked murein units (tetrapeptide crosslinked tetrapeptide (A2pm->D-ala) & tetrapeptide corsslinked tetrapeptide (A2pm->D-ala)) (middle of chain) in the periplasm. Murein D,D-carboxypeptidase (murein5px4px4p) (periplasm) (EC 3.4.16.4), encoded by WP_084841381.1.

Subsystem: Murein Biosynthesis